A KEGG organism pathway
Organism: Flavobacterium channae (Prokaryotes > Bacteria > Bacteroidota > Flavobacterium)
Genes are placed on KEGG's reference pathway by orthology. The organism may not use every step.
Only part of this genome's gene assignments is listed here.

Reactions:
  UDP-N-acetyl-alpha-D-glucosamine => UDP-N-acetyl-3-(1-carboxyvinyl)-D-glucosamine. Phosphoenolpyruvate + UDP-N-acetyl-alpha-D-glucosamine <=> UDP-N-acetyl-3-(1-carboxyvinyl)-D-glucosamine + Orthophosphate (R00660, EC 2.5.1.7). Catalysed by UDP-N-acetylglucosamine 1-carboxyvinyltransferase: murA (LOS89_09420).
  UDP-N-acetyl-3-(1-carboxyvinyl)-D-glucosamine => UDP-N-acetylmuramate. UDP-N-acetylmuramate + NAD+ <=> UDP-N-acetyl-3-(1-carboxyvinyl)-D-glucosamine + NADH + H+ (R03191, EC 1.3.1.98). Catalysed by UDP-N-acetylmuramate dehydrogenase: murB (LOS89_09755).
  UDP-N-acetylmuramate => UDP-N-acetylmuramoyl-L-alanine. ATP + UDP-N-acetylmuramate + L-Alanine <=> ADP + Orthophosphate + UDP-N-acetylmuramoyl-L-alanine (R03193, EC 6.3.2.8). Catalysed by UDP-N-acetylmuramate--alanine ligase: murC (LOS89_10560).
  UDP-N-acetylmuramoyl-L-alanine => UDP-N-acetylmuramoyl-L-alanyl-D-glutamate. ATP + UDP-N-acetylmuramoyl-L-alanine + D-Glutamate <=> ADP + Orthophosphate + UDP-N-acetylmuramoyl-L-alanyl-D-glutamate (R02783, EC 6.3.2.9). Catalysed by UDP-N-acetylmuramoylalanine--D-glutamate ligase: murD (LOS89_10575).
  UDP-N-acetylmuramoyl-L-alanyl-gamma-D-glutamyl-L-lysine + D-Alanyl-D-alanine => UDPMurNAc(oyl-L-Ala-D-gamma-Glu-L-Lys-D-Ala-D-Ala). ATP + UDP-N-acetylmuramoyl-L-alanyl-gamma-D-glutamyl-L-lysine + D-Alanyl-D-alanine <=> ADP + Orthophosphate + UDPMurNAc(oyl-L-Ala-D-gamma-Glu-L-Lys-D-Ala-D-Ala) (R04573, EC 6.3.2.10). Catalysed by Alr-MurF fusion protein: LOS89_01005; UDP-N-acetylmuramoyl-tripeptide--D-alanyl-D-alanine ligase: LOS89_02045.
  UDPMurNAc(oyl-L-Ala-D-gamma-Glu-L-Lys-D-Ala-D-Ala) + di-trans,poly-cis-Undecaprenyl phosphate => MurAc(oyl-L-Ala-D-gamma-Glu-L-Lys-D-Ala-D-Ala)-diphospho-undecaprenol. UDPMurNAc(oyl-L-Ala-D-gamma-Glu-L-Lys-D-Ala-D-Ala) + di-trans,poly-cis-Undecaprenyl phosphate <=> UMP + MurAc(oyl-L-Ala-D-gamma-Glu-L-Lys-D-Ala-D-Ala)-diphospho-undecaprenol (R05629, EC 2.7.8.13). Catalysed by phospho-N-acetylmuramoyl-pentapeptide-transferase: mraY (LOS89_10580).
  MurAc(oyl-L-Ala-D-gamma-Glu-L-Lys-D-Ala-D-Ala)-diphospho-undecaprenol => Undecaprenyl-diphospho-N-acetylmuramoyl-(N-acetylglucosamine)-L-alanyl-gamma-D-glutamyl-L-lysyl-D-alanyl-D-alanine. MurAc(oyl-L-Ala-D-gamma-Glu-L-Lys-D-Ala-D-Ala)-diphospho-undecaprenol + UDP-N-acetyl-alpha-D-glucosamine <=> Undecaprenyl-diphospho-N-acetylmuramoyl-(N-acetylglucosamine)-L-alanyl-gamma-D-glutamyl-L-lysyl-D-alanyl-D-alanine + UDP (R05662, EC 2.4.1.227). Catalysed by UDP-N-acetylglucosamine--N-acetylmuramyl-(pentapeptide) pyrophosphoryl-undecaprenol N-acetylglucosamine transferase: murG (LOS89_10565).
  UDP-N-acetylmuramoyl-L-alanyl-D-glutamate => UDP-N-acetylmuramoyl-L-alanyl-gamma-D-glutamyl-meso-2,6-diaminopimelate. ATP + UDP-N-acetylmuramoyl-L-alanyl-D-glutamate + meso-2,6-Diaminoheptanedioate <=> ADP + Orthophosphate + UDP-N-acetylmuramoyl-L-alanyl-gamma-D-glutamyl-meso-2,6-diaminopimelate (R02788, EC 6.3.2.13). Catalysed by UDP-N-acetylmuramoyl-L-alanyl-D-glutamate--2,6-diaminopimelate ligase: LOS89_10585.
  UDP-N-acetylmuramoyl-L-alanyl-gamma-D-glutamyl-meso-2,6-diaminopimelate + D-Alanyl-D-alanine => UDP-N-acetylmuramoyl-L-alanyl-D-glutamyl-6-carboxy-L-lysyl-D-alanyl-D-alanine. ATP + UDP-N-acetylmuramoyl-L-alanyl-gamma-D-glutamyl-meso-2,6-diaminopimelate + D-Alanyl-D-alanine <=> ADP + Orthophosphate + UDP-N-acetylmuramoyl-L-alanyl-D-glutamyl-6-carboxy-L-lysyl-D-alanyl-D-alanine (R04617, EC 6.3.2.10). Catalysed by Alr-MurF fusion protein: LOS89_01005; UDP-N-acetylmuramoyl-tripeptide--D-alanyl-D-alanine ligase: LOS89_02045.
  UDP-N-acetylmuramoyl-L-alanyl-D-glutamyl-6-carboxy-L-lysyl-D-alanyl-D-alanine + di-trans,poly-cis-Undecaprenyl phosphate => Undecaprenyl-diphospho-N-acetylmuramoyl-L-alanyl-D-glutamyl-meso-2,6-diaminopimeloyl-D-alanyl-D-alanine. UDP-N-acetylmuramoyl-L-alanyl-D-glutamyl-6-carboxy-L-lysyl-D-alanyl-D-alanine + di-trans,poly-cis-Undecaprenyl phosphate <=> UMP + Undecaprenyl-diphospho-N-acetylmuramoyl-L-alanyl-D-glutamyl-meso-2,6-diaminopimeloyl-D-alanyl-D-alanine (R05630, EC 2.7.8.13). Catalysed by phospho-N-acetylmuramoyl-pentapeptide-transferase: mraY.
  Undecaprenyl-diphospho-N-acetylmuramoyl-L-alanyl-D-glutamyl-meso-2,6-diaminopimeloyl-D-alanyl-D-alanine => Undecaprenyl-diphospho-N-acetylmuramoyl-(N-acetylglucosamine)-L-alanyl-D-glutamyl-meso-2,6-diaminopimeloyl-D-alanyl-D-alanine. Undecaprenyl-diphospho-N-acetylmuramoyl-L-alanyl-D-glutamyl-meso-2,6-diaminopimeloyl-D-alanyl-D-alanine + UDP-N-acetyl-alpha-D-glucosamine <=> Undecaprenyl-diphospho-N-acetylmuramoyl-(N-acetylglucosamine)-L-alanyl-D-glutamyl-meso-2,6-diaminopimeloyl-D-alanyl-D-alanine + UDP (R05032, EC 2.4.1.227). Catalysed by UDP-N-acetylglucosamine--N-acetylmuramyl-(pentapeptide) pyrophosphoryl-undecaprenol N-acetylglucosamine transferase: murG.
  UDP-N-acetyl-3-(1-carboxyvinyl)-D-glucosamine => UDP-N-acetylmuramate. UDP-N-acetylmuramate + NADP+ <=> UDP-N-acetyl-3-(1-carboxyvinyl)-D-glucosamine + NADPH + H+ (R03192, EC 1.3.1.98). Catalysed by UDP-N-acetylmuramate dehydrogenase: murB.
  D-Alanine <=> D-Alanyl-D-alanine. ATP + 2 D-Alanine <=> ADP + Orthophosphate + D-Alanyl-D-alanine (R01150, EC 6.3.2.4). Catalysed by D-alanine-D-alanine ligase: LOS89_08350.
  trans,trans-Farnesyl diphosphate => di-trans,poly-cis-Undecaprenyl diphosphate. trans,trans-Farnesyl diphosphate + 8 Isopentenyl diphosphate <=> di-trans,poly-cis-Undecaprenyl diphosphate + 8 Diphosphate (R06447, EC 2.5.1.31). Catalysed by undecaprenyl diphosphate synthase: LOS89_11120.
  di-trans,poly-cis-Undecaprenyl diphosphate => di-trans,poly-cis-Undecaprenyl phosphate. di-trans,poly-cis-Undecaprenyl diphosphate + H2O <=> di-trans,poly-cis-Undecaprenyl phosphate + Orthophosphate (R05627, EC 3.6.1.27). Catalysed by undecaprenyl-diphosphatase: LOS89_11880; undecaprenyl-diphosphatase: LOS89_10680.

Other genes on the map:
  LOS89_10590: transpeptidase family protein [K03587; EC 3.4.16.4]
  LOS89_10570: FtsW\/RodA\/SpoVE family cell cycle protein [K03588; EC 2.4.99.28]
  mtgA (LOS89_00925): monofunctional biosynthetic peptidoglycan transglycosylase [K03814; EC 2.4.99.28]
  LOS89_12740: penicillin-binding protein [K05366; EC 2.4.99.28, 3.4.16.4]
  pbpC (LOS89_01255): penicillin-binding protein 1C [K05367; EC 2.4.99.28]
  mrdA (LOS89_01545): penicillin-binding protein 2 [K05515; EC 3.4.16.4]
  rodA (LOS89_01540): rod shape-determining protein RodA [K05837; EC 2.4.99.28]

Name of this pathway: Peptidoglycan biosynthesis - Flavobacterium channae
KEGG pathway fcb00550
Class: Metabolism > Glycan biosynthesis and metabolism

Peptidoglycan is a macromolecule made of long aminosugar strands cross-linked by short peptides. It forms the cell wall in bacteria surrounding the cytoplasmic membrane. The glycan strands are typically comprised of repeating N-acetylglucosamine (GlcNAc) and N-acetylmuramic acid (MurNAc) disaccharides. Each MurNAc is linked to a peptide of three to five amino acid residues. Disaccharide subunits are first assembled on the cytoplasmic side of the bacterial membrane on a polyisoprenoid anchor (lipid I and II). Polymerization of disaccharide subunits by transglycosylases and cross-linking of glycan strands by transpeptidases occur on the other side of the membrane. Bacterial cell wall biosynthesis inhibitors form a major class of antibiotics.
